L-proline biosynthesis in Thryothorus ludovicianus

Class: Amino-acid biosynthesis. Proteins placed by automatic annotation (unreviewed entries).

Sub-pathway: L-glutamate 5-semialdehyde from L-glutamate
Step 2 of 2: glutamate-5-semialdehyde dehydrogenase (EC 1.2.1.41); glutamate 5-kinase (EC 2.7.2.11). Genes: Aldh18a1 (THRLUD_R01041, A0A7K7Y5X7)
  L-glutamate 5-semialdehyde + phosphate + NADP(+) = L-glutamyl 5-phosphate + NADPH + H(+) [RHEA:19541]
  L-glutamate + ATP = L-glutamyl 5-phosphate + ADP [RHEA:14877]

Sub-pathway: L-glutamate 5-semialdehyde from L-ornithine
Step 1 of 1: ornithine aminotransferase (EC 2.6.1.13). Genes: Oat (THRLUD_R02311, A0A7K7Y1D6)
  a 2-oxocarboxylate + L-ornithine = L-glutamate 5-semialdehyde + an L-alpha-amino acid [RHEA:13877]
  L-ornithine + 2-oxoglutarate = L-glutamate 5-semialdehyde + L-glutamate [RHEA:25160]

Sub-pathway: L-proline from L-glutamate 5-semialdehyde
Step 1 of 1: pyrroline-5-carboxylate reductase (EC 1.5.1.2). Genes: Pycr3 (THRLUD_R03873, A0A7K7YIZ9)
  L-proline + NAD(+) = (S)-1-pyrroline-5-carboxylate + NADH + 2 H(+) [RHEA:14105]
  L-proline + NADP(+) = (S)-1-pyrroline-5-carboxylate + NADPH + 2 H(+) [RHEA:14109]
Step 1 of 1: pyrroline-5-carboxylate reductase (EC 1.5.1.2). Genes: Pycr2 (THRLUD_R05995, A0A7K7YEN3)
  L-proline + NADP(+) = (S)-1-pyrroline-5-carboxylate + NADPH + 2 H(+) [RHEA:14109]
  L-proline + NAD(+) = (S)-1-pyrroline-5-carboxylate + NADH + 2 H(+) [RHEA:14105]
